# RNA processing > mRNA silencing > miRNA pathway > DCL1-HYL1 miRNA biogenesis complex > component SERRATE

Organism: Elaeis guineensis
Source: MapMan bin assignment (PLAZA 5.0)

Genes assigned to this bin (2):
- p5.00_sc00077_p0085
- p5.00_sc00019_p0202

Identifier: 16.9.2.1.3
Parent bin: RNA processing > mRNA silencing > miRNA pathway > DCL1-HYL1 miRNA biogenesis complex
